IMP biosynthesis via salvage pathway in Roseovarius tolerans

Class: Purine metabolism. Proteins placed by automatic annotation (unreviewed entries).

Sub-pathway: IMP from hypoxanthine
Step 1 of 1: hypoxanthine phosphoribosyltransferase (EC 2.4.2.8). Genes: hpt (ROTO_06050, A0A0L6CY82)
  GMP + diphosphate = guanine + 5-phospho-alpha-D-ribose 1-diphosphate [RHEA:25424]
  IMP + diphosphate = hypoxanthine + 5-phospho-alpha-D-ribose 1-diphosphate [RHEA:17973]
